Organism: Manihot esculenta
Source: MapMan bin assignment (MapMan store resource 540)

Genes assigned to this bin (2):
- LOC110630355 (signal recognition particle subunit SRP72)
- LOC110628336 (signal recognition particle subunit SRP72)

MapMan bin: Protein translocation > endoplasmic reticulum > co-translational insertion system > SRP (signal recognition particle) complex > component SRP72
Identifier: 23.3.1.1.2
Parent bin: Protein translocation > endoplasmic reticulum > co-translational insertion system > SRP (signal recognition particle) complex
